# Cytoskeleton organisation > endoplasmic reticulum-cytoskeleton-plasma membrane interface > contact site protein (VAP27)

Organism: Triticum dicoccoides
Source: MapMan bin assignment (PLAZA 5.0)

Genes assigned to this bin (37):
- LOC119266769 (dual specificity protein kinase shkB-like)
- LOC119274891 (uncharacterized LOC119274891)
- LOC119278946 (disease resistance protein RGA5-like)
- LOC119278949 (disease resistance protein RGA5-like)
- LOC119284679 (putative receptor-like protein kinase At4g00960)
- LOC119303587 (uncharacterized LOC119303587)
- LOC119306990 (putative receptor-like protein kinase At4g00960)
- LOC119317265 (vesicle-associated protein 1-2-like)
- LOC119317305 (vesicle-associated protein 2-1-like)
- LOC119317351 (vesicle-associated protein 1-3-like)
- LOC119319169 (G2-specific protein kinase nimA-like)
- LOC119324246 (vesicle-associated protein 1-3-like)
- LOC119329101 (vesicle-associated protein 1-2-like)
- LOC119329561 (vesicle-associated protein 1-3-like)
- LOC119335595 (receptor-like serine/threonine-protein kinase SD1-7)
- LOC119336989 (vesicle-associated protein 1-2-like)
- LOC119337049 (vesicle-associated protein 1-3-like)
- LOC119355738 (vesicle-associated protein 1-2-like)
- LOC119356128 (vesicle-associated protein 1-3-like)
- LOC119361768 (putative receptor-like protein kinase At4g00960)
- LOC119361785 (putative receptor-like protein kinase At4g00960)
- TRIDC1AG026870
- TRIDC2BG002670
- TRIDC2BG028470
- TRIDC2BG056170
- TRIDC3AG066070
- TRIDC3BG074680
- TRIDC3BG087020
- TRIDC4AG071440
- TRIDC4BG057810
- TRIDC5AG074360
- TRIDC6BG043440
- TRIDC7AG075360
- TRIDC7BG033140
- TRIDC7BG071790
- TRIDC7BG071840
- TRIDC7BG071870

Identifier: 20.7.1
Parent bin: Cytoskeleton organisation > endoplasmic reticulum-cytoskeleton-plasma membrane interface
